Sec pathway in Mesorhizobium japonicum MAFF 303099

Genome GCF_000009625.1 (Alphaproteobacteria); 8 of 9 orthologous groups present.

- SecA, Preprotein translocase subunit SecA (COG0653): MAFF_RS14660 (WP_010911695.1, 910 aa)
- SecB, Preprotein translocase subunit SecB (COG1952): MAFF_RS18720 (WP_010912514.1, 167 aa)
- SecE, Preprotein translocase subunit SecE (COG0690): MAFF_RS02130 (WP_010909260.1, 67 aa)
- SecG, Protein translocase subunit SecG (COG1314): MAFF_RS03595 (WP_010909520.1, 154 aa)
- SecY, Preprotein translocase subunit SecY (COG0201): MAFF_RS02310 (WP_010909287.1, 446 aa)
- Srp, Signal recognition particle GTPase Srp/Ffh (COG0541): MAFF_RS18080 (WP_010912390.1, 532 aa)
- FtsY, Signal recognition particle GTPase FtsY (COG0552): MAFF_RS17880 (WP_044548471.1, 610 aa)
- YidC, Membrane protein insertase Oxa1/YidC/SpoIIIJ (COG0706): MAFF_RS19790 (WP_010912724.1, 603 aa)
Not found in this genome: Oxa1 (COG1422)
